Menaquinone biosynthesis in Brachybacterium phenoliresistens

Class: Quinol/quinone metabolism. Proteins placed by automatic annotation (unreviewed entries).

Sub-pathway: menaquinol from 1,4-dihydroxy-2-naphthoate
Step 1 of 2: 1,4-dihydroxy-2-naphthoate polyprenyltransferase (EC 2.5.1.74). Genes: menA (BF93_14145, Z9JUC4)
  an all-trans-polyprenyl diphosphate + 1,4-dihydroxy-2-naphthoate + H(+) = a 2-demethylmenaquinol + CO2 + diphosphate [RHEA:26478]
Step 2 of 2: demethylmenaquinone methyltransferase (EC 2.1.1.163). Genes: menG (BF93_02475, Z9JQ36)
  a 2-demethylmenaquinol + S-adenosyl-L-methionine = a menaquinol + S-adenosyl-L-homocysteine + H(+) [RHEA:42640]

Not placed at a step:
Member: o-succinylbenzoate synthase (EC 4.2.1.113). Genes: menC (BF93_14165, Z9JUU0)
  (1R,6R)-6-hydroxy-2-succinyl-cyclohexa-2,4-diene-1-carboxylate = 2-succinylbenzoate + H2O [RHEA:10196]
Member: 2-succinyl-5-enolpyruvyl-6-hydroxy-3-cyclohexene-1-carboxylic-acid synthase (EC 2.2.1.9). Genes: menD (BF93_14170, Z9JUD0)
  isochorismate + 2-oxoglutarate + H(+) = 5-enolpyruvoyl-6-hydroxy-2-succinyl-cyclohex-3-ene-1-carboxylate + CO2 [RHEA:25593]
Member: 1,4-dihydroxy-2-naphthoyl-CoA synthase (EC 4.1.3.36). Genes: menB (BF93_14155, Z9JW06)
  2-succinylbenzoyl-CoA + H(+) = 1,4-dihydroxy-2-naphthoyl-CoA + H2O [RHEA:26562]
